Pyridoxal 5'-phosphate salvage in Saccharopolyspora spinosa

Class: Cofactor metabolism. Proteins placed by automatic annotation (unreviewed entries).

Sub-pathway: pyridoxal 5'-phosphate from pyridoxine 5'-phosphate
Step 1 of 1: pyridoxal 5'-phosphate synthase (EC 1.4.3.5). Genes: pdxH (A8926_1630, A0A2N3XTT6)
  pyridoxine 5'-phosphate + O2 = pyridoxal 5'-phosphate + H2O2 [RHEA:15149]
  pyridoxamine 5'-phosphate + O2 + H2O = pyridoxal 5'-phosphate + H2O2 + NH4(+) [RHEA:15817]
